A KEGG organism pathway
Organism: Halobacillus amylolyticus (Prokaryotes > Bacteria > Bacilli > Halobacillus)
Genes are placed on KEGG's reference pathway by orthology. The organism may not use every step.

## Reaction sequence 1
(1) L-Glutamyl-tRNA(Glu) => (S)-4-Amino-5-oxopentanoate. L-Glutamyl-tRNA(Glu) + NADPH + H+ <=> (S)-4-Amino-5-oxopentanoate + tRNA(Glu) + NADP+ (R04109, EC 1.2.1.70). Catalysed by glutamyl-tRNA reductase: hemA (MUO15_00990).
(2) (S)-4-Amino-5-oxopentanoate => 5-Aminolevulinate. 5-Aminolevulinate <=> (S)-4-Amino-5-oxopentanoate (R02272, EC 5.4.3.8). Catalysed by glutamate-1-semialdehyde 2,1-aminomutase: hemL (MUO15_01015), MUO15_07625.
(3) 5-Aminolevulinate => Porphobilinogen. 2 5-Aminolevulinate <=> Porphobilinogen + 2 H2O (R00036, EC 4.2.1.24). Catalysed by porphobilinogen synthase: hemB (MUO15_01010).
(4) Porphobilinogen => Hydroxymethylbilane. 4 Porphobilinogen + H2O <=> Hydroxymethylbilane + 4 Ammonia (R00084, EC 2.5.1.61). Catalysed by hydroxymethylbilane synthase: hemC (MUO15_01000).
(5) Hydroxymethylbilane => Uroporphyrinogen III. Hydroxymethylbilane <=> Uroporphyrinogen III + H2O (R03165, EC 4.2.1.75). Catalysed by uroporphyrinogen-III synthase: MUO15_01005, MUO15_04600.
(6) Uroporphyrinogen III => Coproporphyrinogen III. Uroporphyrinogen III <=> Coproporphyrinogen III + 4 CO2 (R03197, EC 4.1.1.37). Catalysed by uroporphyrinogen decarboxylase: hemE (MUO15_06810).
(7) Coproporphyrinogen III => Coproporphyrin III. Coproporphyrinogen III + 3 Oxygen <=> Coproporphyrin III + 3 Hydrogen peroxide (R04178, EC 1.3.3.15). Catalysed by protoporphyrinogen/coproporphyrinogen III oxidase: hemY (MUO15_06800).
(8) Coproporphyrin III => Fe-coproporphyrin III. Fe-coproporphyrin III + 2 H+ <=> Coproporphyrin III + Fe2+ (R11329, EC 4.99.1.9). Catalysed by protoporphyrin/coproporphyrin ferrochelatase: hemH (MUO15_06805).
(9) Fe-coproporphyrin III => Heme. Fe-coproporphyrin III + 2 Hydrogen peroxide <=> Heme + 2 CO2 + 4 H2O (R11522, EC 1.3.98.5). Catalysed by hydrogen peroxide-dependent heme synthase: MUO15_16535.

## Reaction sequence 2
(1) L-Glutamyl-tRNA(Glu) => (S)-4-Amino-5-oxopentanoate. Reaction R04109 (hemA), as in step 1 of reaction sequence 1.
(2) (S)-4-Amino-5-oxopentanoate => 5-Aminolevulinate. Reaction R02272 (hemL, MUO15_07625), as in step 2 of reaction sequence 1.
(3) 5-Aminolevulinate => Porphobilinogen. Reaction R00036 (hemB), as in step 3 of reaction sequence 1.
(4) Porphobilinogen => Hydroxymethylbilane. Reaction R00084 (hemC), as in step 4 of reaction sequence 1.
(5) Hydroxymethylbilane => Uroporphyrinogen III. Reaction R03165 (MUO15_01005, MUO15_04600), as in step 5 of reaction sequence 1.
(6) Uroporphyrinogen III => Precorrin 2. 2 S-Adenosyl-L-methionine + Uroporphyrinogen III <=> 2 S-Adenosyl-L-homocysteine + Precorrin 2 (R03194, EC 2.1.1.107). Catalysed by uroporphyrin-III C-methyltransferase: cobA (MUO15_00930), cobA (MUO15_04610).
(7) Precorrin 2 => Sirohydrochlorin. Precorrin 2 + NAD+ <=> Sirohydrochlorin + NADH + H+ (R03947, EC 1.3.1.76). Catalysed by precorrin-2 dehydrogenase: MUO15_00935.
(8) Sirohydrochlorin => Siroheme. Siroheme + 2 H+ <=> Fe2+ + Sirohydrochlorin (R02864, EC 4.99.1.4). Catalysed by sirohydrochlorin ferrochelatase: MUO15_04605.

## Reaction sequence 3 (genes listed for only part of it)
(1) L-Glutamate => L-Glutamyl-tRNA(Glu). Reaction R05578. No gene is listed for this step.
(2) L-Glutamyl-tRNA(Glu) => (S)-4-Amino-5-oxopentanoate. Reaction R04109 (hemA), as in step 1 of reaction sequence 1.
(3) (S)-4-Amino-5-oxopentanoate => 5-Aminolevulinate. Reaction R02272 (hemL, MUO15_07625), as in step 2 of reaction sequence 1.
(4) 5-Aminolevulinate => Porphobilinogen. Reaction R00036 (hemB), as in step 3 of reaction sequence 1.
(5) Porphobilinogen => Hydroxymethylbilane. Reaction R00084 (hemC), as in step 4 of reaction sequence 1.
(6) Hydroxymethylbilane => Uroporphyrinogen III. Reaction R03165 (MUO15_01005, MUO15_04600), as in step 5 of reaction sequence 1.
(7) Uroporphyrinogen III => Coproporphyrinogen III. Reaction R03197 (hemE), as in step 6 of reaction sequence 1.
(8) Coproporphyrinogen III => Protoporphyrinogen IX. Coproporphyrinogen III + 2 S-Adenosyl-L-methionine <=> Protoporphyrinogen IX + 2 CO2 + 2 L-Methionine + 2 5'-Deoxyadenosine (R06895, EC 1.3.98.3). Catalysed by oxygen-independent coproporphyrinogen III oxidase: hemW (MUO15_01605).
(9) Protoporphyrinogen IX => Protoporphyrin. Protoporphyrinogen IX + 3 Oxygen <=> Protoporphyrin + 3 Hydrogen peroxide (R03222, EC 1.3.3.4). Catalysed by protoporphyrinogen/coproporphyrinogen III oxidase: hemY.
(10) Protoporphyrin => Heme. Protoporphyrin + Fe2+ <=> Heme + 2 H+ (R00310, EC 4.98.1.1). Catalysed by protoporphyrin/coproporphyrin ferrochelatase: hemH.

## Reaction sequence 4 (genes listed for only part of it)
(1) Cob(II)yrinate a,c diamide => Adenosyl cobyrinate a,c diamide. 2 ATP + 2 Cob(II)yrinate a,c diamide + [Reduced NADPH---hemoprotein reductase] <=> 2 Triphosphate + 2 Adenosyl cobyrinate a,c diamide + [Oxidized NADPH---hemoprotein reductase] (R12184, EC 2.5.1.17). Catalysed by cob(I)alamin adenosyltransferase: MUO15_07585, MUO15_14860.
(2) Adenosyl cobyrinate a,c diamide => Adenosyl cobyrinate hexaamide. Adenosyl cobyrinate a,c diamide + 4 L-Glutamine + 4 ATP + 4 H2O <=> Adenosyl cobyrinate hexaamide + 4 L-Glutamate + 4 Orthophosphate + 4 ADP (R05225, EC 6.3.5.10). Catalysed by adenosylcobyric acid synthase: MUO15_14840.
(3) Adenosyl cobyrinate hexaamide => Adenosyl cobinamide. ATP + Adenosyl cobyrinate hexaamide + (R)-1-Aminopropan-2-ol <=> ADP + Orthophosphate + Adenosyl cobinamide (R07302, EC 6.3.1.10). Catalysed by adenosylcobinamide-phosphate synthase: cbiB (MUO15_14825).
(4) Adenosyl cobinamide => Adenosyl cobinamide phosphate. Adenosyl cobinamide + ATP <=> Adenosyl cobinamide phosphate + ADP (R05221, EC 2.7.1.156). Catalysed by adenosylcobinamide kinase / adenosylcobinamide-phosphate guanylyltransferase: MUO15_14835. Alternatively: Adenosyl cobinamide + GTP <=> Adenosyl cobinamide phosphate + GDP (R06558, EC 2.7.1.156). Catalysed by adenosylcobinamide kinase / adenosylcobinamide-phosphate guanylyltransferase: MUO15_14835.
Alternative to steps 3-4: Adenosyl cobyrinate hexaamide => Adenosyl cobinamide phosphate. Adenosyl cobyrinate hexaamide + D-1-Aminopropan-2-ol O-phosphate + ATP <=> Adenosyl cobinamide phosphate + ADP + Orthophosphate (R06529, EC 6.3.1.10). Catalysed by adenosylcobinamide-phosphate synthase: cbiB.
(5) Adenosyl cobinamide phosphate => Adenosine-GDP-cobinamide. Adenosyl cobinamide phosphate + GTP <=> Adenosine-GDP-cobinamide + Diphosphate (R05222, EC 2.7.7.62). Catalysed by adenosylcobinamide kinase / adenosylcobinamide-phosphate guanylyltransferase: MUO15_14835.
(6) New starting compound: Dimethylbenzimidazole => N1-(5-Phospho-alpha-D-ribosyl)-5,6-dimethylbenzimidazole. Reaction R04148. No gene is listed for this step.
(7) N1-(5-Phospho-alpha-D-ribosyl)-5,6-dimethylbenzimidazole => alpha-Ribazole. Reaction R04594. No gene is listed for this step.
(8) Adenosine-GDP-cobinamide + alpha-Ribazole => Cobamide coenzyme. Cobamide coenzyme + GMP <=> Adenosine-GDP-cobinamide + alpha-Ribazole (R05223, EC 2.7.8.26). Catalysed by adenosylcobinamide-GDP ribazoletransferase: cobS (MUO15_14845).

## Further reactions
Cob(I)yrinate a,c diamide => Adenosyl cobyrinate a,c diamide. Cob(I)yrinate a,c diamide + ATP <=> Adenosyl cobyrinate a,c diamide + Triphosphate (R05220, EC 2.5.1.17). Catalysed by cob(I)alamin adenosyltransferase: MUO15_07585, MUO15_14860.
Uroporphyrinogen I => Coproporphyrinogen I. Uroporphyrinogen I <=> Coproporphyrinogen I + 4 CO2 (R04972, EC 4.1.1.37). Catalysed by uroporphyrinogen decarboxylase: hemE.
Fe2+ => Fe3+. Oxygen + 4 Fe2+ + 4 H+ <=> 4 Fe3+ + 2 H2O (R00078, EC 1.16.3.1). Catalysed by bacterioferritin: MUO15_06835.
Heme => Heme O. Heme + H2O + trans,trans-Farnesyl diphosphate <=> Heme O + Diphosphate (R07411, EC 2.5.1.141). Catalysed by heme o synthase: cyoE (MUO15_05500), cyoE (MUO15_07880).
Heme O => Heme A. Heme O + H2O + 2 Acceptor <=> Heme A + 2 Reduced acceptor (R07412, EC 1.17.99.9). Catalysed by heme a synthase: MUO15_19365.
Cob(I)alamin => Cobamide coenzyme. ATP + Cob(I)alamin <=> Triphosphate + Cobamide coenzyme (R01492, EC 2.5.1.17). Catalysed by cob(I)alamin adenosyltransferase: MUO15_07585, MUO15_14860.
L-Threonine O-3-phosphate => D-1-Aminopropan-2-ol O-phosphate. L-Threonine O-3-phosphate <=> D-1-Aminopropan-2-ol O-phosphate + CO2 (R06530, EC 4.1.1.81). Catalysed by threonine-phosphate decarboxylase: cobD (MUO15_14830).
Cobinamide => Adenosyl cobinamide. ATP + Cobinamide <=> Triphosphate + Adenosyl cobinamide (R07268, EC 2.5.1.17). Catalysed by cob(I)alamin adenosyltransferase: MUO15_07585, MUO15_14860.

This pathway is Porphyrin metabolism - Halobacillus amylolyticus.
KEGG pathway hamy00860
Class: Metabolism > Metabolism of cofactors and vitamins

## Modules complete in this genome
Siroheme biosynthesis, glutamyl-tRNA => siroheme (M00846)
Heme biosynthesis, bacteria, glutamyl-tRNA => coproporphyrin III => heme (M00926)
